Peptidoglycan biosynthesis in Caryophanon tenue

Class: Cell wall biogenesis. Proteins placed by automatic annotation (unreviewed entries).

Member: D-alanine--D-alanine ligase (EC 6.3.2.4). Genes: ddl (A6M13_15070, A0A1C0YBI1)
  2 D-alanine + ATP = D-alanyl-D-alanine + ADP + phosphate + H(+) [RHEA:11224]
Member: UDP-N-acetylmuramate dehydrogenase (EC 1.3.1.98). Genes: murB (A6M13_15170, A0A1C0YBF4)
  UDP-N-acetyl-alpha-D-muramate + NADP(+) = UDP-N-acetyl-3-O-(1-carboxyvinyl)-alpha-D-glucosamine + NADPH + H(+) [RHEA:12248]
Member: glutamate racemase (EC 5.1.1.3). Genes: murI (A6M13_00730, A0A1C0YMP2)
  L-glutamate = D-glutamate [RHEA:12813]
Member: UDP-N-acetylmuramoyl-L-alanine--D-glutamate ligase (EC 6.3.2.9). Genes: murD (A6M13_09790, A0A1C0YK88)
  UDP-N-acetyl-alpha-D-muramoyl-L-alanine + D-glutamate + ATP = UDP-N-acetyl-alpha-D-muramoyl-L-alanyl-D-glutamate + ADP + phosphate + H(+) [RHEA:16429]
Member: UDP-N-acetylglucosamine 1-carboxyvinyltransferase (EC 2.5.1.7). Genes: murA (A6M13_04585, A0A1C0Y810), murA (A6M13_04710, A0A1C0Y860)
  phosphoenolpyruvate + UDP-N-acetyl-alpha-D-glucosamine = UDP-N-acetyl-3-O-(1-carboxyvinyl)-alpha-D-glucosamine + phosphate [RHEA:18681]
Member: UDP-N-acetylmuramate--L-alanine ligase (EC 6.3.2.8). Genes: murC (A6M13_00230, A0A1C0YMA1)
  UDP-N-acetyl-alpha-D-muramate + L-alanine + ATP = UDP-N-acetyl-alpha-D-muramoyl-L-alanine + ADP + phosphate + H(+) [RHEA:23372]
Member: UDP-N-acetylmuramoyl-tripeptide--D-alanyl-D-alanine ligase (EC 6.3.2.10). Genes: murF (A6M13_15065, A0A1C0YBH4)
  D-alanyl-D-alanine + UDP-N-acetyl-alpha-D-muramoyl-L-alanyl-gamma-D-glutamyl-meso-2,6-diaminopimelate + ATP = UDP-N-acetyl-alpha-D-muramoyl-L-alanyl-gamma-D-glutamyl-meso-2,6-diaminopimeloyl-D-alanyl-D-alanine + ADP + phosphate + H(+) [RHEA:28374]
Member: phospho-N-acetylmuramoyl-pentapeptide-transferase (EC 2.7.8.13). Genes: mraY (A6M13_09785, A0A1C0YK79)
  UDP-N-acetyl-alpha-D-muramoyl-L-alanyl-gamma-D-glutamyl-meso-2,6-diaminopimeloyl-D-alanyl-D-alanine + di-trans,octa-cis-undecaprenyl phosphate = di-trans,octa-cis-undecaprenyl diphospho-N-acetyl-alpha-D-muramoyl-L-alanyl-D-glutamyl-meso-2,6-diaminopimeloyl-D-alanyl-D-alanine + UMP [RHEA:28386]
Member: undecaprenyldiphospho-muramoylpentapeptide beta-N-acetylglucosaminyltransferase (EC 2.4.1.227). Genes: murG (A6M13_02310, A0A1C0YNQ3)
  di-trans,octa-cis-undecaprenyl diphospho-N-acetyl-alpha-D-muramoyl-L-alanyl-D-glutamyl-meso-2,6-diaminopimeloyl-D-alanyl-D-alanine + UDP-N-acetyl-alpha-D-glucosamine = di-trans,octa-cis-undecaprenyl diphospho-[N-acetyl-alpha-D-glucosaminyl-(1->4)]-N-acetyl-alpha-D-muramoyl-L-alanyl-D-glutamyl-meso-2,6-diaminopimeloyl-D-alanyl-D-alanine + UDP + H(+) [RHEA:31227]
Other members. Genes: A6M13_14585 (A0A1C0YCJ6), murE (A6M13_09315, A0A1C0YJY5)
